A KEGG organism pathway
Organism: Methylogaea oryzae (Prokaryotes > Bacteria > other Gammaproteobacteria > Methylogaea)
The steps and any description are KEGG's general ones. This genome's genes are matched to them by orthology.
Only part of this genome's gene assignments is listed here.

[Interactions and regulation (reference wiring, genes placed by orthology)]
MoryE10_02550 [acrA] group (MoryE10_02550 [acrA], MoryE10_15780 [acrA], MoryE10_19380 [acrA], MoryE10_19620 [acrA]) binds MoryE10_02540 [acrB]/MoryE10_15770 [acrB]/MoryE10_19390 [acrB].
The complex of MoryE10_02550 [acrA] group + MoryE10_02540 [acrB]/MoryE10_15770 [acrB]/MoryE10_19390 [acrB] binds tolC/MoryE10_08840 [tolC]/MoryE10_14110 [tolC].
lpxA/lpxA-2 activates KDO2-lipid A.

[Genes]
lpxA (MoryE10_13570): UDP-N-acetylglucosamine acyltransferase [K00677; EC 2.3.1.129]
lpxA-2 (MoryE10_20790): UDP-N-acetylglucosamine acyltransferase [K00677; EC 2.3.1.129]
amiB (MoryE10_22820): N-acetylmuramoyl-L-alanine amidase [K01448; EC 3.5.1.28]
MoryE10_02550: MexH family multidrug efflux RND transporter periplasmic adaptor subunit [K03585]
MoryE10_15780: hemolysin D [K03585]
MoryE10_19380: MexH family multidrug efflux RND transporter periplasmic adaptor subunit [K03585]
MoryE10_19620: hemolysin D [K03585]
dsbA (MoryE10_30230): protein dithiol oxidoreductase (disulfide-forming) [K03673; EC 1.8.4.15]
mucD (MoryE10_06620): serine protease MucD [K04771; EC 3.4.21.107]
degQ (MoryE10_29820): serine endoprotease DegQ [K04771; EC 3.4.21.107]
tolC (MoryE10_04640): outer membrane channel protein TolC [K12340]
MoryE10_08840: channel protein TolC [K12340]
MoryE10_14110: protein CyaE [K12340]
MoryE10_05650: hypothetical protein [K12962]
MoryE10_02540: acriflavin resistance protein [K18138]
MoryE10_15770: multidrug efflux RND transporter permease subunit [K18138]
MoryE10_19390: acriflavine resistance protein B [K18138]

The pathway described above: Cationic antimicrobial peptide (CAMP) resistance - Methylogaea oryzae
KEGG pathway moz01503
Class: Human Diseases > Drug resistance: antimicrobial
